Carbon fixation pathways in prokaryotes - Jiella pelagia
KEGG pathway jie00720
Organism: Jiella pelagia (Prokaryotes > Bacteria > Alphaproteobacteria > Jiella)
Genes are placed on KEGG's reference pathway by orthology. The organism may not use every step.
Only part of this genome's gene assignments is listed here.
Class: Metabolism > Energy metabolism

Reactions
  Acetyl-CoA => Malonyl-CoA. ATP + Acetyl-CoA + HCO3- <=> ADP + Orthophosphate + Malonyl-CoA (R00742, EC 6.4.1.2). Catalysed by acetyl-CoA carboxylase, biotin carboxylase subunit: OH818_13825, accC (OH818_26560); acetyl-CoA carboxylase carboxyl transferase subunit alpha: OH818_08880; acetyl-CoA carboxylase carboxyl transferase subunit beta: accD (OH818_09745); acetyl-CoA carboxylase biotin carboxyl carrier protein: accB (OH818_26555).
  (S)-Methylmalonyl-CoA => (R)-Methylmalonyl-CoA. (R)-Methylmalonyl-CoA <=> (S)-Methylmalonyl-CoA (R02765, EC 5.1.99.1). Catalysed by methylmalonyl-CoA/ethylmalonyl-CoA epimerase: mce (OH818_02350).
  (R)-Methylmalonyl-CoA <=> Succinyl-CoA (R00833, EC 5.4.99.2). Catalysed by methylmalonyl-CoA mutase: scpA (OH818_19145).
  Succinate <=> Fumarate. Quinone + Succinate <=> Hydroquinone + Fumarate (R02164, EC 1.3.5.1). Catalysed by succinate dehydrogenase iron-sulfur subunit: OH818_10735; succinate dehydrogenase cytochrome b subunit: sdhC (OH818_12215); succinate dehydrogenase membrane anchor subunit: sdhD (OH818_12220).
  Fumarate <=> (S)-Malate. (S)-Malate <=> Fumarate + H2O (R01082, EC 4.2.1.2). Catalysed by fumarate hydratase, class I: OH818_14615.
  3-Methylfumaryl-CoA => (3S)-Citramalyl-CoA. 3-Methylfumaryl-CoA + H2O <=> (3S)-Citramalyl-CoA (R09282, EC 4.2.1.153). Catalysed by 3-methylfumaryl-CoA hydratase: OH818_14605.
  Acetoacetyl-CoA => Acetyl-CoA. 2 Acetyl-CoA <=> CoA + Acetoacetyl-CoA (R00238, EC 2.3.1.9). Catalysed by acetyl-CoA C-acetyltransferase: OH818_16290, OH818_20570.
  Oxaloacetate => (S)-Malate. (S)-Malate + NAD+ <=> Oxaloacetate + NADH + H+ (R00342, EC 1.1.1.37). Catalysed by malate dehydrogenase: mdh (OH818_10940).
  Succinate => Succinyl-CoA. ATP + Succinate + CoA <=> ADP + Orthophosphate + Succinyl-CoA (R00405, EC 6.2.1.5). Catalysed by succinyl-CoA synthetase alpha subunit: sucD (OH818_10915); succinyl-CoA synthetase beta subunit: sucC (OH818_10935).
  2-Oxoglutarate => Isocitrate. Isocitrate + NADP+ <=> 2-Oxoglutarate + CO2 + NADPH + H+ (R00267, EC 1.1.1.42). Catalysed by isocitrate dehydrogenase: OH818_23925.
  Formate + Tetrahydrofolate => 10-Formyltetrahydrofolate. Tetrahydrofolate + Formate + ATP <=> ADP + Orthophosphate + 10-Formyltetrahydrofolate (R00943, EC 6.3.4.3). Catalysed by formate--tetrahydrofolate ligase: OH818_05620.
  10-Formyltetrahydrofolate => 5,10-Methenyltetrahydrofolate. 5,10-Methenyltetrahydrofolate + H2O <=> 10-Formyltetrahydrofolate + H+ (R01655, EC 3.5.4.9). Catalysed by methylenetetrahydrofolate dehydrogenase (NADP+) / methenyltetrahydrofolate cyclohydrolase: folD (OH818_09355).
  5,10-Methenyltetrahydrofolate => 5,10-Methylenetetrahydrofolate. 5,10-Methylenetetrahydrofolate + NADP+ <=> 5,10-Methenyltetrahydrofolate + NADPH (R01220, EC 1.5.1.5). Catalysed by methylenetetrahydrofolate dehydrogenase (NADP+) / methenyltetrahydrofolate cyclohydrolase: folD.
  5,10-Methylenetetrahydrofolate => 5-Methyltetrahydrofolate. 5-Methyltetrahydrofolate + NAD+ <=> 5,10-Methylenetetrahydrofolate + NADH + H+ (R07168, EC 1.5.1.54). Catalysed by methylenetetrahydrofolate reductase (NADH): metF (OH818_05555).
  Acetyl phosphate <=> Acetate. ATP + Acetate <=> ADP + Acetyl phosphate (R00315, EC 2.7.2.1). Catalysed by acetate kinase: OH818_24305.
  Acetate => Acetyl-CoA. ATP + Acetate + CoA <=> AMP + Diphosphate + Acetyl-CoA (R00235, EC 6.2.1.1). Catalysed by acetyl-CoA synthetase: OH818_08645.
